A KEGG organism pathway
Organism: Yersinia canariae (Prokaryotes > Bacteria > Enterobacteria > Yersinia)
Derived from the reference map by orthology, which does not show that the pathway is active here.
Only part of this genome's gene assignments is listed here.

Reaction sequence 1 (genes listed for only part of it):
Step 1: D-Erythrose 4-phosphate <=> 4-Phospho-D-erythronate. Reaction R01825.
Step 2: 4-Phospho-D-erythronate <=> 2-Oxo-3-hydroxy-4-phosphobutanoate. 4-Phospho-D-erythronate + NAD+ <=> 2-Oxo-3-hydroxy-4-phosphobutanoate + NADH + H+ (R04210, EC 1.1.1.290). Catalysed by erythronate-4-phosphate dehydrogenase: pdxB (F0T03_07490).
Step 3: 2-Oxo-3-hydroxy-4-phosphobutanoate <=> O-Phospho-4-hydroxy-L-threonine. O-Phospho-4-hydroxy-L-threonine + 2-Oxoglutarate <=> 2-Oxo-3-hydroxy-4-phosphobutanoate + L-Glutamate (R05085, EC 2.6.1.52). Catalysed by phosphoserine aminotransferase: serC (F0T03_08510).
Step 4: O-Phospho-4-hydroxy-L-threonine => 2-Amino-3-oxo-4-phosphonooxybutyrate. O-Phospho-4-hydroxy-L-threonine + NAD+ <=> 2-Amino-3-oxo-4-phosphonooxybutyrate + NADH + H+ (R05681, EC 1.1.1.262). Catalysed by 4-hydroxythreonine-4-phosphate dehydrogenase: pdxA (F0T03_03755).
Step 5: 2-Amino-3-oxo-4-phosphonooxybutyrate => 3-Amino-2-oxopropyl phosphate. 2-Amino-3-oxo-4-phosphonooxybutyrate <=> 3-Amino-2-oxopropyl phosphate + CO2 (R07406, EC 1.1.1.262). Catalysed by 4-hydroxythreonine-4-phosphate dehydrogenase: pdxA.
Step 6: 3-Amino-2-oxopropyl phosphate => Pyridoxine phosphate. 3-Amino-2-oxopropyl phosphate + 1-Deoxy-D-xylulose 5-phosphate <=> Pyridoxine phosphate + Orthophosphate + 2 H2O (R05838, EC 2.6.99.2). Catalysed by pyridoxine 5-phosphate synthase: pdxJ (F0T03_05575).
Step 7: Pyridoxine phosphate => Pyridoxal phosphate. Pyridoxine phosphate + Oxygen <=> Hydrogen peroxide + Pyridoxal phosphate (R00278, EC 1.4.3.5). Catalysed by pyridoxamine 5'-phosphate oxidase: pdxH (F0T03_10370).

Further reactions:
  O-Phospho-4-hydroxy-L-threonine => 4-Hydroxy-L-threonine. O-Phospho-4-hydroxy-L-threonine + H2O <=> 4-Hydroxy-L-threonine + Orthophosphate (R05086, EC 4.2.3.1). Catalysed by threonine synthase: thrC (F0T03_03600).
  Pyridoxal => Pyridoxal phosphate. ATP + Pyridoxal <=> ADP + Pyridoxal phosphate (R00174, EC 2.7.1.35). Catalysed by pyridoxine kinase: pdxY (F0T03_10380).
  Pyridoxine <=> Pyridoxal. Pyridoxine + Oxygen <=> Pyridoxal + Hydrogen peroxide (R01711, EC 1.4.3.5). Catalysed by pyridoxamine 5'-phosphate oxidase: pdxH.
  Pyridoxine => Pyridoxine phosphate. ATP + Pyridoxine <=> ADP + Pyridoxine phosphate (R01909, EC 2.7.1.35). Catalysed by pyridoxine kinase: pdxY.
  Pyridoxamine phosphate => Pyridoxal phosphate. Pyridoxamine phosphate + H2O + Oxygen <=> Pyridoxal phosphate + Ammonia + Hydrogen peroxide (R00277, EC 1.4.3.5). Catalysed by pyridoxamine 5'-phosphate oxidase: pdxH.
  Pyridoxamine <=> Pyridoxal. Pyridoxamine + H2O + Oxygen <=> Pyridoxal + Ammonia + Hydrogen peroxide (R01710, EC 1.4.3.5). Catalysed by pyridoxamine 5'-phosphate oxidase: pdxH.
  Pyridoxamine => Pyridoxamine phosphate. ATP + Pyridoxamine <=> ADP + Pyridoxamine phosphate (R02493, EC 2.7.1.35). Catalysed by pyridoxine kinase: pdxY.

The pathway described above: Vitamin B6 metabolism - Yersinia canariae
KEGG pathway yca00750
Class: Metabolism > Metabolism of cofactors and vitamins

Modules complete in this genome:
  Pyridoxal phosphate biosynthesis, erythrose-4P => pyridoxal-P (M00124)
